Fatty acid biosynthesis in Inconstantimicrobium porci

Class: Lipid metabolism. Proteins placed by automatic annotation (unreviewed entries).

Member: 3-oxoacyl-[acyl-carrier-protein] reductase (EC 1.1.1.100). Genes: fabG (FYJ33_13330, A0A7X2N062)
  a (3R)-hydroxyacyl-[ACP] + NADP(+) = a 3-oxoacyl-[ACP] + NADPH + H(+) [RHEA:17397]
Member: beta-ketoacyl-[acyl-carrier-protein] synthase I (EC 2.3.1.41); beta-ketoacyl-[acyl-carrier-protein] synthase II (EC 2.3.1.179). Genes: fabF (FYJ33_13335, A0A7X2N077)
  a fatty acyl-[ACP] + malonyl-[ACP] + H(+) = a 3-oxoacyl-[ACP] + holo-[ACP] + CO2 [RHEA:22836]
  (9Z)-hexadecenoyl-[ACP] + malonyl-[ACP] + H(+) = 3-oxo-(11Z)-octadecenoyl-[ACP] + holo-[ACP] + CO2 [RHEA:55040]
Other members. Genes: acpP (FYJ33_01545, A0A7X2MW25), accB (FYJ33_13340, A0A7X2N0A9), acpP (FYJ33_13315, A0A7X2T2U6)
